Pathway: Phosphotransferase system (PTS) - Sphingomonas paucimobilis
KEGG pathway spau02060
Organism: Sphingomonas paucimobilis (Prokaryotes > Bacteria > Alphaproteobacteria > Sphingomonas)
Projected from a reference pathway through KEGG orthologs, so not all of it need apply to this organism.
Class: Environmental Information Processing > Membrane transport

Interactions and regulation (reference wiring, genes placed by orthology)
Key: -> activation, -| inhibition, => induced expression, =| repressed expression, --- binding, -+- dissociation, ..> indirect effect, -/- lost interaction, ... state change.
DRN02_003635 [ptsH] -> DRN02_006015 [nagE]; DRN02_003630 [manXa] (phosphorylation)
DRN02_003630 [manXa] is linked to D-Mannose 6-phosphate (relation type not given)
DRN02_006015 [nagE] is linked to N-Acetyl-D-glucosamine 6-phosphate (relation type not given)
D-Mannose is linked to DRN02_003630 [manXa] (relation type not given)
ptsP/DRN02_003635 [ptsH] -> DRN02_017150 [fruA] (phosphorylation)
pfkB is linked to beta-D-Fructose 1,6-bisphosphate (relation type not given)
N-Acetyl-D-glucosamine is linked to DRN02_006015 [nagE] (relation type not given)
Nitrogen is linked to ptsN (relation type not given)

Genes
DRN02_003635: HPr family phosphocarrier protein [K02784]
DRN02_006015: PTS N-acetyl-D-glucosamine transporter [K02804; EC 2.7.1.193]
DRN02_003630: PTS sugar transporter subunit IIA [K02793; EC 2.7.1.191]
ptsP (DRN02_006020): phosphoenolpyruvate--protein phosphotransferase [K23993; EC 2.7.3.9, 2.7.1.202]
ptsP (DRN02_017160): phosphoenolpyruvate--protein phosphotransferase [K23993; EC 2.7.3.9, 2.7.1.202]
DRN02_017150: PTS fructose transporter subunit EIIBC [K02770; EC 2.7.1.202]
pfkB (DRN02_017155): 1-phosphofructokinase [K00882; EC 2.7.1.56]
ptsP (DRN02_009550): phosphoenolpyruvate--protein phosphotransferase [K08484; EC 2.7.3.9]
ptsN (DRN02_013510): PTS IIA-like nitrogen-regulatory protein PtsN [K02806; EC 2.7.1.-]
